Mycoplasmoides gallisepticum NC95_13295-2-2P
============================================

Carbohydrate-active enzymes of this genome, by CAZy family (locus or protein name [GenBank protein]).
Taxonomy ID: 1159198
Lineage: cellular organisms; Bacteria; Bacillati; Mycoplasmatota; Mycoplasmoidales; Mycoplasmoidaceae; Mycoplasmoides; Mycoplasmoides gallisepticum
Glycoside Hydrolases (GH) in 2 proteins; GlycosylTransferases (GT) in 1 proteins

GH33 (1): HFMG95NCA_4313 [AFP76898.1]
GH65 (1): HFMG95NCA_2662 (fragment) [AFP77083.1]
GT2 (1): HFMG95NCA_4383 [AFP76909.1]